A KEGG organism pathway
Organism: Oryzomicrobium terrae (Prokaryotes > Bacteria > Betaproteobacteria > Oryzomicrobium)
Genes are placed on KEGG's reference pathway by orthology. The organism may not use every step.
Only part of this genome's gene assignments is listed here.

Reaction sequence 1:
Step 1: Nitrate <=> Nitrite. Nitrite + Acceptor + H2O <=> Nitrate + Reduced acceptor (R00798, EC 1.7.99.-). Catalysed by assimilatory nitrate reductase catalytic subunit: nasA (OTERR_09590); nitrate reductase (cytochrome): napA (OTERR_02300); nitrate reductase (cytochrome), electron transfer subunit: napB (OTERR_02330).
Alternative to step 1: Nitrate => Nitrite. 2 Ferrocytochrome + Nitrate <=> 2 Ferricytochrome + Nitrite + H2O (R03071, EC 1.9.6.1). Catalysed by nitrate reductase (cytochrome): napA.
Step 2: Nitrite => Nitric oxide. Nitric oxide + H2O + Ferricytochrome c <=> Nitrite + Ferrocytochrome c + H+ (R00783, EC 1.7.2.1). Catalysed by nitrite reductase (NO-forming) / hydroxylamine reductase: nirS (OTERR_06720), nirS (OTERR_21050). Alternatively: Nitric oxide + H2O + Oxidized azurin <=> Nitrite + Reduced azurin + H+ (R00785, EC 1.7.2.1). Catalysed by nitrite reductase (NO-forming) / hydroxylamine reductase: nirS.
Step 3: Nitric oxide => Nitrous oxide. 2 Nitric oxide + 2 Ferrocytochrome c + 2 H+ <=> Nitrous oxide + 2 Ferricytochrome c + H2O (R00294, EC 1.7.2.5). Catalysed by nitric oxide reductase subunit C: norC (OTERR_23820); nitric oxide reductase subunit B: norB (OTERR_23830).
Step 4: Nitrous oxide => Nitrogen. Nitrogen + 2 Ferricytochrome c + H2O <=> Nitrous oxide + 2 Ferrocytochrome c + 2 H+ (R02804, EC 1.7.2.4). Catalysed by nitrous-oxide reductase: nosZ (OTERR_26430).

Reaction sequence 2:
Step 1: Nitrate <=> Nitrite. Reaction R00798 (nasA, napA, napB), as in step 1 of reaction sequence 1.
Step 2: Nitrite => Ammonia. Ammonia + 3 NAD+ + 2 H2O <=> Nitrite + 3 NADH + 3 H+ (R00787, EC 1.7.1.4). Catalysed by nitrite reductase [NAD(P)H] small subunit: nirD (OTERR_09630); nitrite reductase [NAD(P)H] large subunit: nirB (OTERR_09620). Alternatively: Ammonia + 3 NADP+ + 2 H2O <=> Nitrite + 3 NADPH + 3 H+ (R00789, EC 1.7.1.4). Catalysed by nitrite reductase [NAD(P)H] small subunit: nirD; nitrite reductase [NAD(P)H] large subunit: nirB.

Further reactions:
L-Glutamate <=> Ammonia. L-Glutamate + NAD+ + H2O <=> 2-Oxoglutarate + Ammonia + NADH + H+ (R00243, EC 1.4.1.3). Catalysed by glutamate dehydrogenase (NAD(P)+): gdhA (OTERR_20850).
L-Glutamate <=> Ammonia. L-Glutamate + NADP+ + H2O <=> 2-Oxoglutarate + Ammonia + NADPH + H+ (R00248, EC 1.4.1.13, 1.4.1.3, 1.4.1.4). Catalysed by glutamate dehydrogenase (NAD(P)+): gdhA; glutamate dehydrogenase (NADP+): gdhA (OTERR_23370); glutamate synthase (NADPH) large chain: gltB (OTERR_03260); glutamate synthase (NADPH) small chain: gltD (OTERR_03270).
L-Glutamine => L-Glutamate. 2 L-Glutamate + NADP+ <=> L-Glutamine + 2-Oxoglutarate + NADPH + H+ (R00114, EC 1.4.1.13). Catalysed by glutamate synthase (NADPH) large chain: gltB; glutamate synthase (NADPH) small chain: gltD.
CO2 => HCO3-. HCO3- + H+ <=> CO2 + H2O (R10092, EC 4.2.1.1). Catalysed by carbonic anhydrase: cynT (OTERR_00350); carbonic anhydrase: ecaA (OTERR_28110).
Hydroxylamine => Ammonia. Ammonia + NAD+ + H2O <=> Hydroxylamine + NADH + H+ (R00143, EC 1.7.99.1). Catalysed by nitrite reductase (NO-forming) / hydroxylamine reductase: nirS.

Other genes on the map:
nasF (OTERR_09660): nitrate/nitrite transport system substrate-binding protein [K15576]
nasE (OTERR_09670): nitrate/nitrite transport system permease protein [K15577]
nasD (OTERR_09680): nitrate/nitrite transport system ATP-binding protein [K15578; EC 7.3.2.4]

Name of this pathway: Nitrogen metabolism - Oryzomicrobium terrae
KEGG pathway otr00910
Class: Metabolism > Energy metabolism

The biological process of the nitrogen cycle is a complex interplay among different microorganisms catalyzing different reactions, where nitrogen is found in various oxidation states ranging from +5 in nitrate to -3 in ammonia. The core nitrogen cycle involves four reduction pathways and two oxidation pathways. Nitrogen fixation is the process of reducing atmospheric molecular nitrogen to ammonia, a biologically useful reduced form incorporated into amino acids and other vital compounds. The ability of fixing atmospheric nitrogen by the nitrogenase enzyme complex is present in restricted prokaryotes (diazotrophs). The other reduction pathways are assimilatory nitrate reduction and dissimilatory nitrate reduction both for conversion to ammonia, and denitrification. Denitrification is a respiration in which nitrate or nitrite is reduced as a terminal electron acceptor under low oxygen or anoxic conditions, producing gaseous nitrogen compounds (N2, NO and N2O) to the atmosphere. The two oxidation pathways are nitrification and anaerobic ammonium oxidation (anammox). Nitrification is the oxidation of ammonia (NH3) with oxygen into nitrite followed by the oxidation of nitrite into nitrate. The first step is performed by ammonia-oxidizing microorganisms (e.g., Nitrosomonas and Nitrosococcus) and the second step by nitrite-oxidizing microorganisms (e.g., Nitrobacter). Anammox is a biochemical process of oxidizing ammonium (NH4+) into dinitrogen gas (N2) using nitrite as an electron acceptor. It occurs in the anammoxosome, a membrane bound compartment inside the cytoplasm, of anammox bacteria (e.g., Planctomycetes).

Modules complete in this genome:
Denitrification, nitrate => nitrogen (M00529)
Assimilatory nitrate reduction, nitrate => ammonia (M00531)
